Protein homeostasis > proteolysis > protease inhibitor activities
Saccharum spontaneum, MapMan bin assignment (PLAZA 5.0)

Identifier: 19.4.6
Parent bin: Protein homeostasis > proteolysis
Child terms with annotated genes: Protein homeostasis > proteolysis > protease inhibitor activities > Serpin protease inhibitor (58); Protein homeostasis > proteolysis > protease inhibitor activities > Kunitz protease inhibitor (2); Protein homeostasis > proteolysis > protease inhibitor activities > Bowman-Birk protease inhibitor (9); Protein homeostasis > proteolysis > protease inhibitor activities > PR6 protease inhibitor (63); Protein homeostasis > proteolysis > protease inhibitor activities > Cystatin protease inhibitor (33)

Protein homeostasis > proteolysis > protease inhibitor activities > Serpin protease inhibitor (58):
Sspon.03G0027570-1B Sspon.01G0029640-2D Sspon.01G0023340-1P Sspon.01G0023340-4D Sspon.04G0000700-3C Sspon.03G0016940-4D Sspon.03G0032790-1B Sspon.05G0028340-1P Sspon.01G0029680-1A Sspon.06G0017280-1A Sspon.03G0028820-1B Sspon.01G0029690-1A Sspon.05G0016730-4D Sspon.05G0028340-3D Sspon.04G0029600-1B Sspon.06G0003760-2B Sspon.01G0023340-3C Sspon.05G0028370-1B Sspon.05G0028340-1B Sspon.01G0029640-1P Sspon.06G0003760-1A Sspon.06G0015920-3C Sspon.05G0034670-2D Sspon.06G0015920-1A Sspon.06G0003760-3C
Sspon.03G0032790-1P Sspon.01G0023340-1T Sspon.03G0027580-1B Sspon.05G0016730-1A Sspon.01G0023340-1A Sspon.05G0034670-1C Sspon.01G0023350-2C Sspon.04G0029600-1P Sspon.03G0016940-3C Sspon.03G0016940-1A Sspon.03G0032790-2D Sspon.01G0023340-2B Sspon.06G0015920-1P Sspon.01G0023340-2P Sspon.05G0028370-2C Sspon.04G0029600-2C Sspon.01G0029680-3D Sspon.01G0029680-2B Sspon.06G0015920-2B Sspon.01G0023350-1A Sspon.05G0034780-1C Sspon.05G0016730-3C Sspon.05G0028340-2C Sspon.06G0003760-4D Sspon.05G0016730-2B
Sspon.01G0029640-1A Sspon.07G0010100-1A Sspon.07G0010100-2C Sspon.05G0006400-1A Sspon.03G0016940-2B Sspon.05G0006400-2D Sspon.04G0029600-3D Sspon.04G0029600-2P

Protein homeostasis > proteolysis > protease inhibitor activities > Kunitz protease inhibitor (2):
- Sspon.05G0006800-3D
- Sspon.05G0006800-2C

Protein homeostasis > proteolysis > protease inhibitor activities > Bowman-Birk protease inhibitor (9):
Sspon.05G0025080-1B, Sspon.06G0031390-1C, Sspon.06G0027370-1B, Sspon.01G0031420-1A, Sspon.03G0028230-1B, Sspon.01G0031420-2D, Sspon.06G0027370-3D, Sspon.05G0025080-2D, Sspon.06G0027370-2C

Protein homeostasis > proteolysis > protease inhibitor activities > PR6 protease inhibitor (63):
- Sspon.07G0015760-1A
- Sspon.07G0015730-2C
- Sspon.04G0019680-1P
- Sspon.07G0015760-2C
- Sspon.04G0019720-2C
- Sspon.07G0033580-1C
- Sspon.07G0015740-1A
- Sspon.07G0033550-1C
- Sspon.04G0019700-2B
- Sspon.07G0015920-1A
- Sspon.04G0019710-1A
- Sspon.04G0019720-3D
- Sspon.07G0027730-1B
- Sspon.04G0019680-2C
- Sspon.04G0019750-1A
- Sspon.07G0015710-2P
- Sspon.07G0015760-1P
- Sspon.07G0015750-2C
- Sspon.07G0015710-5P
- Sspon.07G0015730-1A
- Sspon.07G0015710-3P
- Sspon.07G0033540-2D
- Sspon.04G0029510-1B
- Sspon.07G0015710-7P
- Sspon.07G0015750-2P
- Sspon.07G0027770-1B
- Sspon.07G0020210-2C
- Sspon.07G0015710-1A
- Sspon.07G0015750-1P
- Sspon.07G0024640-2C
- Sspon.07G0033570-1C
- Sspon.07G0033540-1C
- Sspon.04G0019710-2D
- Sspon.04G0019750-2B
- Sspon.07G0027760-2C
- Sspon.04G0019680-3D
- Sspon.07G0015760-3D
- Sspon.07G0015710-4P
- Sspon.07G0015710-2B
- Sspon.07G0015710-1P
- Sspon.08G0029330-1D
- Sspon.04G0019760-2B
- Sspon.04G0019750-1P
- Sspon.06G0007910-1A
- Sspon.07G0015720-1A
- Sspon.04G0019680-2P
- Sspon.07G0033590-1C
- Sspon.04G0029500-1B
- Sspon.07G0015710-6P
- Sspon.07G0020210-1A
- Sspon.07G0033540-1P
- Sspon.04G0019680-1A
- Sspon.04G0019730-2B
- Sspon.07G0015710-3C
- Sspon.07G0027760-1B
- Sspon.07G0015750-1A
- Sspon.04G0019740-1A
- Sspon.04G0019700-1A
- Sspon.07G0024640-1B
- Sspon.04G0019760-1A
- Sspon.07G0015710-4D
- Sspon.04G0029510-2C
- Sspon.03G0037790-1C

Protein homeostasis > proteolysis > protease inhibitor activities > Cystatin protease inhibitor (33):
- Sspon.01G0033960-1A
- Sspon.01G0033970-1A
- Sspon.01G0033970-2C
- Sspon.01G0033970-3D
- Sspon.01G0033980-1A
- Sspon.01G0040760-1B
- Sspon.01G0040760-2C
- Sspon.01G0040770-1B
- Sspon.01G0040770-2C
- Sspon.01G0040780-1B
- Sspon.01G0040780-2C
- Sspon.01G0040780-3D
- Sspon.03G0004220-1A
- Sspon.03G0004220-1T
- Sspon.03G0004220-2B
- Sspon.03G0004220-3C
- Sspon.03G0004220-4D
- Sspon.03G0028290-1B
- Sspon.03G0028290-1P
- Sspon.03G0028290-2C
- Sspon.03G0034930-1B
- Sspon.03G0034930-2C
- Sspon.03G0034930-3D
- Sspon.07G0005080-1A
- Sspon.07G0005080-1P
- Sspon.07G0005080-1T
- Sspon.07G0005080-2B
- Sspon.07G0005080-2P
- Sspon.07G0005080-3C
- Sspon.07G0005080-4D
- Sspon.07G0008120-1A
- Sspon.07G0008120-3C
- Sspon.07G0008120-4D
